Organism: Dokdonella koreensis DS-123, genome GCF_001632775.1 (Gammaproteobacteria); 7 of 13 orthologous groups of one pathway present.

- PanB, Ketopantoate hydroxymethyltransferase (COG0413; EC 2.1.2.11): I596_RS12645 (WP_067648517.1, 274 aa)
  (6R)-5,10-methylene-5,6,7,8-tetrahydrofolate + 3-methyl-2-oxobutanoate + H2O = 2-dehydropantoate + (6S)-5,6,7,8-tetrahydrofolate
- PanE, Ketopantoate reductase (COG1893; EC 1.1.1.169): I596_RS17545 (WP_067650977.1, 316 aa)
  (R)-pantoate + NADP(+) = 2-dehydropantoate + NADPH + H(+)
- PanD, Aspartate 1-decarboxylase (COG0853; EC 4.1.1.11): I596_RS12635 (WP_067648511.1, 126 aa)
  L-aspartate + H(+) = beta-alanine + CO2
- PanC, Pantothenate synthetase (pantoate--beta-alanine ligase, AMP-forming) (COG0414; EC 6.3.2.1): I596_RS12640 (WP_067648514.1, 282 aa)
  (R)-pantoate + beta-alanine + ATP = (R)-pantothenate + AMP + diphosphate + H(+)
- CoaBC, Phosphopantothenoylcysteine synthetase (COG0452; EC 4.1.1.36;EC 6.3.2.5): I596_RS16150 (WP_067650304.1, 402 aa)
  N-[(R)-4-phosphopantothenoyl]-L-cysteine + H(+) = (R)-4'-phosphopantetheine + CO2; (R)-4'-phosphopantothenate + L-cysteine + CTP = N-[(R)-4-phosphopantothenoyl]-L-cysteine + CMP + diphosphate + H(+)
- CoaD, Phosphopantetheine adenylyltransferase (COG0669; EC 2.7.7.3): I596_RS08335 (WP_067646336.1, 169 aa)
  (R)-4'-phosphopantetheine + ATP + H(+) = 3'-dephospho-CoA + diphosphate
- CoaE, Dephospho-CoA kinase (COG0237; EC 2.7.1.24): I596_RS02620 (WP_067643772.1, 209 aa)
  3'-dephospho-CoA + ATP = ADP + CoA + H(+)
Not found in this genome: GadA (COG0076), aPPS (COG1701), CoaA (COG1072), PanK (COG5146), PoK (COG1829), CAB4 (COG1019)

Pathway or system: Pantothenate/CoA biosynthesis.
